# Aminoacyl-tRNA biosynthesis - Candidatus Syntrophocurvum alkaliphilum
KEGG pathway salq00970
Organism: Candidatus Syntrophocurvum alkaliphilum (Prokaryotes > Bacteria > Clostridia > Syntrophocurvum)
Derived from the reference map by orthology, which does not show that the pathway is active here.
Class: Genetic Information Processing > Translation

Reactions:
  L-Tyrosine => L-Tyrosyl-tRNA(Tyr). ATP + L-Tyrosine + tRNA(Tyr) <=> AMP + Diphosphate + L-Tyrosyl-tRNA(Tyr) (R02918, EC 6.1.1.1). Catalysed by tyrosyl-tRNA synthetase: SYNTR_1114.
  L-Alanine => L-Alanyl-tRNA. ATP + L-Alanine + tRNA(Ala) <=> AMP + Diphosphate + L-Alanyl-tRNA (R03038, EC 6.1.1.7). Catalysed by alanyl-tRNA synthetase: SYNTR_0309.
  L-Arginine => L-Arginyl-tRNA(Arg). ATP + L-Arginine + tRNA(Arg) <=> AMP + Diphosphate + L-Arginyl-tRNA(Arg) (R03646, EC 6.1.1.19). Catalysed by arginyl-tRNA synthetase: SYNTR_2101.
  L-Asparagine => L-Asparaginyl-tRNA(Asn). ATP + L-Asparagine + tRNA(Asn) <=> AMP + Diphosphate + L-Asparaginyl-tRNA(Asn) (R03648, EC 6.1.1.22). Catalysed by asparaginyl-tRNA synthetase: SYNTR_2069.
  L-Asparaginyl-tRNA(Asn) => L-Aspartyl-tRNA(Asn). L-Asparaginyl-tRNA(Asn) + L-Glutamate + Orthophosphate + ADP <=> L-Aspartyl-tRNA(Asn) + L-Glutamine + ATP + H2O (R04212, EC 6.3.5.6). Catalysed by aspartyl-tRNA(Asn)/glutamyl-tRNA(Gln) amidotransferase subunit A: SYNTR_0236; aspartyl-tRNA(Asn)/glutamyl-tRNA(Gln) amidotransferase subunit B: SYNTR_0237; aspartyl-tRNA(Asn)/glutamyl-tRNA(Gln) amidotransferase subunit C: SYNTR_0235.
  L-Cysteine => L-Cysteinyl-tRNA(Cys). ATP + L-Cysteine + tRNA(Cys) <=> AMP + Diphosphate + L-Cysteinyl-tRNA(Cys) (R03650, EC 6.1.1.16). Catalysed by cysteinyl-tRNA synthetase: SYNTR_2161.
  L-Glutamate => L-Glutamyl-tRNA(Gln). ATP + L-Glutamate + tRNA(Gln) <=> AMP + Diphosphate + L-Glutamyl-tRNA(Gln) (R03651, EC 6.1.1.24). Catalysed by nondiscriminating glutamyl-tRNA synthetase: SYNTR_2159.
  L-Glutamine => Glutaminyl-tRNA. ATP + L-Glutamine + tRNA(Gln) <=> AMP + Diphosphate + Glutaminyl-tRNA (R03652, EC 6.1.1.18). Catalysed by glutaminyl-tRNA synthetase: SYNTR_2085.
  Glutaminyl-tRNA => L-Glutamyl-tRNA(Gln). Glutaminyl-tRNA + L-Glutamate + Orthophosphate + ADP <=> L-Glutamyl-tRNA(Gln) + L-Glutamine + ATP + H2O (R03905, EC 6.3.5.7). Catalysed by aspartyl-tRNA(Asn)/glutamyl-tRNA(Gln) amidotransferase subunit A: SYNTR_0236; aspartyl-tRNA(Asn)/glutamyl-tRNA(Gln) amidotransferase subunit B: SYNTR_0237; aspartyl-tRNA(Asn)/glutamyl-tRNA(Gln) amidotransferase subunit C: SYNTR_0235.
  Glycine => Glycyl-tRNA(Gly). ATP + Glycine + tRNA(Gly) <=> AMP + Diphosphate + Glycyl-tRNA(Gly) (R03654, EC 6.1.1.14). Catalysed by glycyl-tRNA synthetase alpha chain: SYNTR_1384; glycyl-tRNA synthetase beta chain: SYNTR_1383.
  L-Histidine => L-Histidyl-tRNA(His). ATP + L-Histidine + tRNA(His) <=> AMP + Diphosphate + L-Histidyl-tRNA(His) (R03655, EC 6.1.1.21). Catalysed by histidyl-tRNA synthetase: SYNTR_0526.
  L-Isoleucine => L-Isoleucyl-tRNA(Ile). ATP + L-Isoleucine + tRNA(Ile) <=> AMP + Diphosphate + L-Isoleucyl-tRNA(Ile) (R03656, EC 6.1.1.5). Catalysed by isoleucyl-tRNA synthetase: SYNTR_1094.
  L-Leucine => L-Leucyl-tRNA. ATP + L-Leucine + tRNA(Leu) <=> AMP + Diphosphate + L-Leucyl-tRNA (R03657, EC 6.1.1.4). Catalysed by leucyl-tRNA synthetase: SYNTR_1430.
  L-Lysine => L-Lysyl-tRNA. ATP + L-Lysine + tRNA(Lys) <=> AMP + Diphosphate + L-Lysyl-tRNA (R03658, EC 6.1.1.6). Catalysed by lysyl-tRNA synthetase, class II: SYNTR_1899.
  L-Methionine => L-Methionyl-tRNA. ATP + L-Methionine + tRNA(Met) <=> AMP + Diphosphate + L-Methionyl-tRNA (R03659, EC 6.1.1.10). Catalysed by methionyl-tRNA synthetase: SYNTR_1982.
  L-Methionyl-tRNA + 10-Formyltetrahydrofolate <=> Tetrahydrofolate + N-Formylmethionyl-tRNA (R03940, EC 2.1.2.9). Catalysed by methionyl-tRNA formyltransferase: SYNTR_1024.
  L-Phenylalanine => L-Phenylalanyl-tRNA(Phe). ATP + L-Phenylalanine + tRNA(Phe) <=> AMP + Diphosphate + L-Phenylalanyl-tRNA(Phe) (R03660, EC 6.1.1.20). Catalysed by phenylalanyl-tRNA synthetase alpha chain: SYNTR_1123; phenylalanyl-tRNA synthetase beta chain: SYNTR_1122.
  L-Proline => L-Prolyl-tRNA(Pro). ATP + L-Proline + tRNA(Pro) <=> AMP + Diphosphate + L-Prolyl-tRNA(Pro) (R03661, EC 6.1.1.15). Catalysed by prolyl-tRNA synthetase: SYNTR_0613.
  L-Serine => L-Seryl-tRNA(Ser). ATP + L-Serine + tRNA(Ser) <=> AMP + Diphosphate + L-Seryl-tRNA(Ser) (R03662, EC 6.1.1.11). Catalysed by seryl-tRNA synthetase: SYNTR_2005.
  L-Threonine => L-Threonyl-tRNA(Thr). ATP + L-Threonine + tRNA(Thr) <=> AMP + Diphosphate + L-Threonyl-tRNA(Thr) (R03663, EC 6.1.1.3). Catalysed by threonyl-tRNA synthetase: SYNTR_1128.
  L-Tryptophan => L-Tryptophanyl-tRNA(Trp). ATP + L-Tryptophan + tRNA(Trp) <=> AMP + Diphosphate + L-Tryptophanyl-tRNA(Trp) (R03664, EC 6.1.1.2). Catalysed by tryptophanyl-tRNA synthetase: SYNTR_0444.
  L-Valine => L-Valyl-tRNA(Val). ATP + L-Valine + tRNA(Val) <=> AMP + Diphosphate + L-Valyl-tRNA(Val) (R03665, EC 6.1.1.9). Catalysed by valyl-tRNA synthetase: SYNTR_1463.
  L-Aspartate => L-Aspartyl-tRNA(Asp). tRNA(Asp) + L-Aspartate + ATP <=> L-Aspartyl-tRNA(Asp) + Diphosphate + AMP (R05577, EC 6.1.1.12). Catalysed by aspartyl-tRNA synthetase: SYNTR_0527.
  L-Glutamate => L-Glutamyl-tRNA(Glu). tRNA(Glu) + L-Glutamate + ATP <=> L-Glutamyl-tRNA(Glu) + Diphosphate + AMP (R05578, EC 6.1.1.24). Catalysed by nondiscriminating glutamyl-tRNA synthetase: SYNTR_2159.
  L-Serine => L-Seryl-tRNA(Sec). ATP + L-Serine + tRNA(Sec) <=> AMP + Diphosphate + L-Seryl-tRNA(Sec) (R08218, EC 6.1.1.11). Catalysed by seryl-tRNA synthetase: SYNTR_2005.
  L-Seryl-tRNA(Sec) => L-Selenocysteinyl-tRNA(Sec). L-Seryl-tRNA(Sec) + Selenophosphoric acid <=> L-Selenocysteinyl-tRNA(Sec) + Orthophosphate (R08219, EC 2.9.1.1). Catalysed by L-seryl-tRNA(Ser) seleniumtransferase: SYNTR_2035.

Other genes on the map:
  SYNTR_R0034: tRNA-Ala [K14218]
  SYNTR_R0019: tRNA-Ala [K14218]
  SYNTR_R0022: tRNA-Arg [K14219]
  SYNTR_R0001: tRNA-Arg [K14219]
  SYNTR_R0039: tRNA-Arg [K14219]
  SYNTR_R0018: tRNA-Asn [K14220]
  SYNTR_R0013: tRNA-Asp [K14221]
  SYNTR_R0043: tRNA-Asp [K14221]
  SYNTR_R0010: tRNA-Cys [K14222]
  SYNTR_R0003: tRNA-Gln [K14223]
  SYNTR_R0024: tRNA-Gln [K14223]
  SYNTR_R0016: tRNA-Glu [K14224]
  SYNTR_R0021: tRNA-Gly [K14225]
  SYNTR_R0011: tRNA-Gly [K14225]
  SYNTR_R0023: tRNA-His [K14226]
  SYNTR_R0035: tRNA-Ile [K14227]
  SYNTR_R0026: tRNA-Leu [K14228]
  SYNTR_R0009: tRNA-Leu [K14228]
  SYNTR_R0031: tRNA-Leu [K14228]
  SYNTR_R0004: tRNA-Lys [K14229]
  SYNTR_R0025: tRNA-Lys [K14229]
  SYNTR_R0046: tRNA-Met [K14230]
  SYNTR_R0017: tRNA-Met [K14230]
  SYNTR_R0048: tRNA-Met [K14230]
  SYNTR_R0012: tRNA-Phe [K14231]
  SYNTR_R0014: tRNA-Pro [K14232]
  SYNTR_R0020: tRNA-Pro [K14232]
  SYNTR_R0037: tRNA-Ser [K14233]
  SYNTR_R0040: tRNA-Ser [K14233]
  SYNTR_R0038: tRNA-Ser [K14233]
  SYNTR_R0044: tRNA-Thr [K14234]
  SYNTR_R0047: tRNA-Thr [K14234]
  SYNTR_R0002: tRNA-Trp [K14235]
  SYNTR_R0045: tRNA-Tyr [K14236]
  SYNTR_R0015: tRNA-Val [K14237]
  SYNTR_R0008: tRNA-Val [K14237]
  SYNTR_R0042: tRNA-Sec [K14238]
